MapMan bin: Enzyme classification (part 2 of 3)
Species: Digitaria exilis
Database: MapMan bin assignment (PLAZA 5.0)
Identifier: 50
Child terms with annotated genes: Enzyme classification > EC_1 oxidoreductases (1232); Enzyme classification > EC_2 transferases (1887); Enzyme classification > EC_3 hydrolases (519); Enzyme classification > EC_4 lyases (119); Enzyme classification > EC_5 isomerases (37); Enzyme classification > EC_6 ligases (28)

Enzyme classification > EC_2 transferases, continued:
Dexi1A01G0016320, Dexi1A01G0016610, Dexi1A01G0016910, Dexi1A01G0017140, Dexi1A01G0017610, Dexi1A01G0017960, Dexi1A01G0018010, Dexi1A01G0018180, Dexi1A01G0018210, Dexi1A01G0018240, Dexi1A01G0019230, Dexi1A01G0019290, Dexi1A01G0019720, Dexi1A01G0020070, Dexi1A01G0020230, Dexi1A01G0020850, Dexi1A01G0021300, Dexi1A01G0021560, Dexi1A01G0022090, Dexi1A01G0022190, Dexi1A01G0022800, Dexi1A01G0023340, Dexi1A01G0024040, Dexi1A01G0024050, Dexi1A01G0024860,
Dexi1A01G0025030, Dexi1A01G0025240, Dexi1A01G0025570, Dexi1A01G0025880, Dexi1A01G0027490, Dexi1A01G0028050, Dexi1A01G0028060, Dexi1A01G0028670, Dexi1A01G0028680, Dexi1A01G0028690, Dexi1A01G0028700, Dexi1A01G0029340, Dexi1A01G0029350, Dexi1A01G0029790, Dexi1A01G0030020, Dexi1A01G0031300, Dexi1A01G0031710, Dexi1A01G0031910, Dexi1A01G0032440, Dexi1A01G0032580, Dexi1B01G0001200, Dexi1B01G0001570, Dexi1B01G0001970, Dexi1B01G0002260, Dexi1B01G0002720,
Dexi1B01G0003350, Dexi1B01G0003460, Dexi1B01G0003850, Dexi1B01G0004090, Dexi1B01G0004270, Dexi1B01G0004400, Dexi1B01G0004410, Dexi1B01G0004910, Dexi1B01G0006820, Dexi1B01G0007210, Dexi1B01G0007510, Dexi1B01G0007530, Dexi1B01G0007950, Dexi1B01G0008300, Dexi1B01G0008340, Dexi1B01G0008350, Dexi1B01G0008360, Dexi1B01G0008400, Dexi1B01G0009110, Dexi1B01G0009190, Dexi1B01G0009450, Dexi1B01G0009780, Dexi1B01G0009890, Dexi1B01G0009900, Dexi1B01G0009910,
Dexi1B01G0009920, Dexi1B01G0009940, Dexi1B01G0010390, Dexi1B01G0010400, Dexi1B01G0010510, Dexi1B01G0011450, Dexi1B01G0011460, Dexi1B01G0011470, Dexi1B01G0011480, Dexi1B01G0011510, Dexi1B01G0011520, Dexi1B01G0012190, Dexi1B01G0015220, Dexi1B01G0015440, Dexi1B01G0015870, Dexi1B01G0016500, Dexi1B01G0016880, Dexi1B01G0017090, Dexi1B01G0017100, Dexi1B01G0017110, Dexi1B01G0017760, Dexi1B01G0017910, Dexi1B01G0018410, Dexi1B01G0019490, Dexi1B01G0019850,
Dexi1B01G0020090, Dexi1B01G0020390, Dexi1B01G0020760, Dexi1B01G0020810, Dexi1B01G0020930, Dexi1B01G0021620, Dexi1B01G0021650, Dexi1B01G0022340, Dexi1B01G0023080, Dexi1B01G0023890, Dexi1B01G0024110, Dexi1B01G0024450, Dexi1B01G0024760, Dexi1B01G0024790, Dexi1B01G0024960, Dexi1B01G0025150, Dexi1B01G0026120, Dexi1B01G0026130, Dexi1B01G0026760, Dexi1B01G0026770, Dexi1B01G0026790, Dexi1B01G0027440, Dexi1B01G0027870, Dexi1B01G0027890, Dexi1B01G0028000,
Dexi1B01G0028650, Dexi1B01G0028860, Dexi1B01G0030270, Dexi1B01G0030620, Dexi1B01G0030920, Dexi1B01G0031400, Dexi1B01G0031580, Dexi2A01G0000990, Dexi2A01G0001000, Dexi2A01G0001010, Dexi2A01G0001980, Dexi2A01G0001990, Dexi2A01G0002540, Dexi2A01G0002720, Dexi2A01G0003140, Dexi2A01G0004110, Dexi2A01G0004420, Dexi2A01G0006620, Dexi2A01G0006630, Dexi2A01G0006650, Dexi2A01G0006660, Dexi2A01G0006700, Dexi2A01G0006730, Dexi2A01G0006920, Dexi2A01G0007390,
Dexi2A01G0007450, Dexi2A01G0007490, Dexi2A01G0007500, Dexi2A01G0007670, Dexi2A01G0007800, Dexi2A01G0008210, Dexi2A01G0008220, Dexi2A01G0008230, Dexi2A01G0008250, Dexi2A01G0008260, Dexi2A01G0008270, Dexi2A01G0008280, Dexi2A01G0008290, Dexi2A01G0008310, Dexi2A01G0008320, Dexi2A01G0008330, Dexi2A01G0008340, Dexi2A01G0008350, Dexi2A01G0009260, Dexi2A01G0009370, Dexi2A01G0009380, Dexi2A01G0009550, Dexi2A01G0009660, Dexi2A01G0010080, Dexi2A01G0010140,
Dexi2A01G0010150, Dexi2A01G0010410, Dexi2A01G0011000, Dexi2A01G0011040, Dexi2A01G0011070, Dexi2A01G0011110, Dexi2A01G0011720, Dexi2A01G0011740, Dexi2A01G0012460, Dexi2A01G0012470, Dexi2A01G0013350, Dexi2A01G0013640, Dexi2A01G0014050, Dexi2A01G0014060, Dexi2A01G0014070, Dexi2A01G0014090, Dexi2A01G0014100, Dexi2A01G0014420, Dexi2A01G0015030, Dexi2A01G0015290, Dexi2A01G0015300, Dexi2A01G0015330, Dexi2A01G0015430, Dexi2A01G0015470, Dexi2A01G0015490,
Dexi2A01G0015510, Dexi2A01G0015520, Dexi2A01G0015660, Dexi2A01G0015670, Dexi2A01G0015690, Dexi2A01G0015810, Dexi2A01G0015900, Dexi2A01G0016460, Dexi2A01G0016890, Dexi2A01G0016910, Dexi2A01G0017230, Dexi2A01G0017810, Dexi2A01G0017820, Dexi2A01G0017840, Dexi2A01G0018100, Dexi2A01G0018300, Dexi2A01G0018760, Dexi2A01G0018870, Dexi2A01G0018890, Dexi2A01G0019090, Dexi2A01G0020340, Dexi2A01G0021040, Dexi2A01G0021050, Dexi2A01G0023090, Dexi2A01G0023120,
Dexi2A01G0023310, Dexi2A01G0023320, Dexi2A01G0023350, Dexi2A01G0023440, Dexi2A01G0023460, Dexi2A01G0024750, Dexi2A01G0024770, Dexi2A01G0024790, Dexi2A01G0025050, Dexi2A01G0025060, Dexi2A01G0025320, Dexi2A01G0026400, Dexi2A01G0026470, Dexi2A01G0026960, Dexi2A01G0026970, Dexi2A01G0026980, Dexi2A01G0026990, Dexi2A01G0027000, Dexi2A01G0027160, Dexi2A01G0027370, Dexi2A01G0027480, Dexi2A01G0027490, Dexi2A01G0027500, Dexi2A01G0027510, Dexi2A01G0027520,
Dexi2A01G0027610, Dexi2A01G0027620, Dexi2A01G0027630, Dexi2A01G0028390, Dexi2A01G0028550, Dexi2A01G0028900, Dexi2A01G0029000, Dexi2A01G0029020, Dexi2A01G0029030, Dexi2A01G0029050, Dexi2A01G0029060, Dexi2A01G0029070, Dexi2A01G0029120, Dexi2A01G0029140, Dexi2A01G0029160, Dexi2A01G0029180, Dexi2A01G0029640, Dexi2A01G0029670, Dexi2A01G0029710, Dexi2A01G0029990, Dexi2A01G0030000, Dexi2A01G0030350, Dexi2A01G0030570, Dexi2A01G0030700, Dexi2A01G0030990,
Dexi2A01G0032380, Dexi2A01G0032420, Dexi2A01G0032430, Dexi2A01G0032440, Dexi2A01G0033060, Dexi2A01G0033670, Dexi2A01G0033870, Dexi2A01G0036300, Dexi2A01G0036320, Dexi2A01G0037200, Dexi2A01G0037270, Dexi2A01G0037620, Dexi2B01G0000900, Dexi2B01G0000910, Dexi2B01G0000920, Dexi2B01G0001230, Dexi2B01G0001940, Dexi2B01G0001950, Dexi2B01G0002150, Dexi2B01G0002360, Dexi2B01G0002540, Dexi2B01G0002910, Dexi2B01G0003880, Dexi2B01G0004920, Dexi2B01G0005220,
Dexi2B01G0005660, Dexi2B01G0005850, Dexi2B01G0006130, Dexi2B01G0006140, Dexi2B01G0006160, Dexi2B01G0006170, Dexi2B01G0006210, Dexi2B01G0006230, Dexi2B01G0006410, Dexi2B01G0006540, Dexi2B01G0006840, Dexi2B01G0007010, Dexi2B01G0007120, Dexi2B01G0007510, Dexi2B01G0007520, Dexi2B01G0007530, Dexi2B01G0007540, Dexi2B01G0007550, Dexi2B01G0007560, Dexi2B01G0007570, Dexi2B01G0007580, Dexi2B01G0007600, Dexi2B01G0008460, Dexi2B01G0008540, Dexi2B01G0008550,
Dexi2B01G0008560, Dexi2B01G0008570, Dexi2B01G0008690, Dexi2B01G0008820, Dexi2B01G0008920, Dexi2B01G0008940, Dexi2B01G0009260, Dexi2B01G0009420, Dexi2B01G0009490, Dexi2B01G0009500, Dexi2B01G0009750, Dexi2B01G0009950, Dexi2B01G0010380, Dexi2B01G0010410, Dexi2B01G0011050, Dexi2B01G0011280, Dexi2B01G0011670, Dexi2B01G0011680, Dexi2B01G0012540, Dexi2B01G0013790, Dexi2B01G0014290, Dexi2B01G0014320, Dexi2B01G0014400, Dexi2B01G0014410, Dexi2B01G0014450,
Dexi2B01G0014470, Dexi2B01G0014480, Dexi2B01G0014490, Dexi2B01G0014680, Dexi2B01G0014720, Dexi2B01G0014810, Dexi2B01G0015490, Dexi2B01G0015860, Dexi2B01G0015890, Dexi2B01G0016190, Dexi2B01G0016770, Dexi2B01G0016780, Dexi2B01G0016790, Dexi2B01G0017020, Dexi2B01G0017230, Dexi2B01G0017570, Dexi2B01G0017650, Dexi2B01G0017770, Dexi2B01G0017880, Dexi2B01G0018870, Dexi2B01G0019180, Dexi2B01G0019450, Dexi2B01G0019710, Dexi2B01G0021500, Dexi2B01G0021760,
Dexi2B01G0021780, Dexi2B01G0021900, Dexi2B01G0021990, Dexi2B01G0022000, Dexi2B01G0022060, Dexi2B01G0022070, Dexi2B01G0022080, Dexi2B01G0023490, Dexi2B01G0023780, Dexi2B01G0023900, Dexi2B01G0023940, Dexi2B01G0025100, Dexi2B01G0025610, Dexi2B01G0025620, Dexi2B01G0025630, Dexi2B01G0025650, Dexi2B01G0026070, Dexi2B01G0026080, Dexi2B01G0026100, Dexi2B01G0026110, Dexi2B01G0026120, Dexi2B01G0026200, Dexi2B01G0026210, Dexi2B01G0026220, Dexi2B01G0026780,
Dexi2B01G0027210, Dexi2B01G0027370, Dexi2B01G0027670, Dexi2B01G0027700, Dexi2B01G0027720, Dexi2B01G0027740, Dexi2B01G0027830, Dexi2B01G0027860, Dexi2B01G0027880, Dexi2B01G0027930, Dexi2B01G0027940, Dexi2B01G0027950, Dexi2B01G0028010, Dexi2B01G0028030, Dexi2B01G0028050, Dexi2B01G0028580, Dexi2B01G0028930, Dexi2B01G0028950, Dexi2B01G0029840, Dexi2B01G0030940, Dexi2B01G0031160, Dexi2B01G0031200, Dexi2B01G0032080, Dexi2B01G0032250, Dexi2B01G0032400,
Dexi2B01G0032610, Dexi2B01G0032850, Dexi2B01G0034920, Dexi2B01G0036190, Dexi2B01G0036280, Dexi2B01G0036640, Dexi3A01G0000150, Dexi3A01G0001680, Dexi3A01G0001690, Dexi3A01G0001800, Dexi3A01G0002540, Dexi3A01G0002710, Dexi3A01G0002960, Dexi3A01G0003080, Dexi3A01G0003740, Dexi3A01G0004340, Dexi3A01G0004570, Dexi3A01G0004580, Dexi3A01G0004830, Dexi3A01G0004840, Dexi3A01G0004890, Dexi3A01G0005110, Dexi3A01G0006910, Dexi3A01G0007050, Dexi3A01G0007400,
Dexi3A01G0007530, Dexi3A01G0007670, Dexi3A01G0010130, Dexi3A01G0010460, Dexi3A01G0010470, Dexi3A01G0010730, Dexi3A01G0010770, Dexi3A01G0010810, Dexi3A01G0010830, Dexi3A01G0010970, Dexi3A01G0012920, Dexi3A01G0013050, Dexi3A01G0013120, Dexi3A01G0013200, Dexi3A01G0013240, Dexi3A01G0013480, Dexi3A01G0014150, Dexi3A01G0014250, Dexi3A01G0014610, Dexi3A01G0014800, Dexi3A01G0014830, Dexi3A01G0014990, Dexi3A01G0015000, Dexi3A01G0016270, Dexi3A01G0017010,
Dexi3A01G0017470, Dexi3A01G0018280, Dexi3A01G0018290, Dexi3A01G0018350, Dexi3A01G0018360, Dexi3A01G0018380, Dexi3A01G0018420, Dexi3A01G0018440, Dexi3A01G0018830, Dexi3A01G0018910, Dexi3A01G0018950, Dexi3A01G0018980, Dexi3A01G0018990, Dexi3A01G0019320, Dexi3A01G0019670, Dexi3A01G0019720, Dexi3A01G0019750, Dexi3A01G0020090, Dexi3A01G0020130, Dexi3A01G0020160, Dexi3A01G0020180, Dexi3A01G0020210, Dexi3A01G0020230, Dexi3A01G0020240, Dexi3A01G0020260,
Dexi3A01G0020810, Dexi3A01G0022830, Dexi3A01G0022990, Dexi3A01G0023820, Dexi3A01G0024000, Dexi3A01G0024170, Dexi3A01G0024960, Dexi3A01G0025030, Dexi3A01G0025400, Dexi3A01G0026630, Dexi3A01G0028320, Dexi3A01G0028620, Dexi3A01G0028630, Dexi3A01G0028680, Dexi3A01G0028900, Dexi3A01G0028910, Dexi3A01G0029200, Dexi3A01G0029240, Dexi3A01G0029300, Dexi3A01G0029450, Dexi3A01G0029770, Dexi3A01G0029880, Dexi3A01G0029920, Dexi3A01G0029980, Dexi3A01G0029990,
Dexi3A01G0032180, Dexi3A01G0032380, Dexi3A01G0032420, Dexi3A01G0032680, Dexi3A01G0032780, Dexi3A01G0032790, Dexi3A01G0032830, Dexi3A01G0032860, Dexi3A01G0032930, Dexi3A01G0033110, Dexi3A01G0033120, Dexi3A01G0033130, Dexi3A01G0033180, Dexi3A01G0034080, Dexi3A01G0034850, Dexi3A01G0034860, Dexi3A01G0034870, Dexi3A01G0034890, Dexi3A01G0034910, Dexi3A01G0034930, Dexi3A01G0035430, Dexi3A01G0035730, Dexi3A01G0035740, Dexi3A01G0035990, Dexi3A01G0036010,
Dexi3A01G0036610, Dexi3A01G0036790, Dexi3B01G0000090, Dexi3B01G0000180, Dexi3B01G0001810, Dexi3B01G0002140, Dexi3B01G0002480, Dexi3B01G0002620, Dexi3B01G0002820, Dexi3B01G0003030, Dexi3B01G0003780, Dexi3B01G0004320, Dexi3B01G0004370, Dexi3B01G0004940, Dexi3B01G0006420, Dexi3B01G0006640, Dexi3B01G0006900, Dexi3B01G0007020, Dexi3B01G0007330, Dexi3B01G0007490, Dexi3B01G0007620, Dexi3B01G0008670, Dexi3B01G0009190, Dexi3B01G0010300, Dexi3B01G0010660,
Dexi3B01G0010900, Dexi3B01G0010920, Dexi3B01G0010930, Dexi3B01G0010950, Dexi3B01G0011080, Dexi3B01G0011790, Dexi3B01G0013330, Dexi3B01G0013390, Dexi3B01G0013470, Dexi3B01G0013530, Dexi3B01G0013710, Dexi3B01G0014370, Dexi3B01G0014970, Dexi3B01G0015010, Dexi3B01G0015180, Dexi3B01G0015200, Dexi3B01G0016620, Dexi3B01G0017470, Dexi3B01G0017920, Dexi3B01G0018700, Dexi3B01G0018720, Dexi3B01G0018730, Dexi3B01G0018840, Dexi3B01G0018850, Dexi3B01G0018870,
Dexi3B01G0018880, Dexi3B01G0018910, Dexi3B01G0019270, Dexi3B01G0019340, Dexi3B01G0019380, Dexi3B01G0019420, Dexi3B01G0019430, Dexi3B01G0019440, Dexi3B01G0019840, Dexi3B01G0020240, Dexi3B01G0020290, Dexi3B01G0020350, Dexi3B01G0020700, Dexi3B01G0020760, Dexi3B01G0020780, Dexi3B01G0021330, Dexi3B01G0023520, Dexi3B01G0024480, Dexi3B01G0024700, Dexi3B01G0025410, Dexi3B01G0025660, Dexi3B01G0026090, Dexi3B01G0026230, Dexi3B01G0026310, Dexi3B01G0028400,
Dexi3B01G0028500, Dexi3B01G0029650, Dexi3B01G0029660, Dexi3B01G0029720, Dexi3B01G0030020, Dexi3B01G0030230, Dexi3B01G0030560, Dexi3B01G0030580, Dexi3B01G0030610, Dexi3B01G0030620, Dexi3B01G0030790, Dexi3B01G0031150, Dexi3B01G0033640, Dexi3B01G0033950, Dexi3B01G0033980, Dexi3B01G0033990, Dexi3B01G0034290, Dexi3B01G0034330, Dexi3B01G0034340, Dexi3B01G0034360, Dexi3B01G0034540, Dexi3B01G0034580, Dexi3B01G0035440, Dexi3B01G0036610, Dexi3B01G0036620,
Dexi3B01G0036630, Dexi3B01G0036660, Dexi3B01G0036670, Dexi3B01G0036690, Dexi3B01G0036700, Dexi3B01G0036720, Dexi3B01G0037170, Dexi3B01G0037610, Dexi3B01G0037920, Dexi3B01G0037950, Dexi3B01G0038640, Dexi4A01G0000110, Dexi4A01G0000770, Dexi4A01G0000980, Dexi4A01G0002220, Dexi4A01G0002700, Dexi4A01G0002890, Dexi4A01G0003120, Dexi4A01G0003130, Dexi4A01G0003370, Dexi4A01G0003500, Dexi4A01G0003510, Dexi4A01G0003530, Dexi4A01G0003610, Dexi4A01G0003620,
Dexi4A01G0003660, Dexi4A01G0003890, Dexi4A01G0003900, Dexi4A01G0003960, Dexi4A01G0004720, Dexi4A01G0004990, Dexi4A01G0005150, Dexi4A01G0005180, Dexi4A01G0005190, Dexi4A01G0005540, Dexi4A01G0006290, Dexi4A01G0006300, Dexi4A01G0006340, Dexi4A01G0006500, Dexi4A01G0006510, Dexi4A01G0006520, Dexi4A01G0006530, Dexi4A01G0007250, Dexi4A01G0007630, Dexi4A01G0007770, Dexi4A01G0007780, Dexi4A01G0007790, Dexi4A01G0008560, Dexi4A01G0008700, Dexi4A01G0009220,
Dexi4A01G0009230, Dexi4A01G0009320, Dexi4A01G0009670, Dexi4A01G0009880, Dexi4A01G0009890, Dexi4A01G0009930, Dexi4A01G0011060, Dexi4A01G0011150, Dexi4A01G0011440, Dexi4A01G0011870, Dexi4A01G0012240, Dexi4A01G0012310, Dexi4A01G0012320, Dexi4A01G0012330, Dexi4A01G0012590, Dexi4A01G0013040, Dexi4A01G0013050, Dexi4A01G0013150, Dexi4A01G0013410, Dexi4A01G0013840, Dexi4A01G0014270, Dexi4A01G0014320, Dexi4A01G0015690, Dexi4A01G0015700, Dexi4A01G0015970,
Dexi4A01G0016140, Dexi4A01G0016200, Dexi4A01G0016270, Dexi4A01G0016340, Dexi4A01G0016350, Dexi4A01G0016380, Dexi4A01G0016400, Dexi4A01G0016420, Dexi4A01G0016960, Dexi4A01G0017710, Dexi4A01G0018140, Dexi4A01G0019720, Dexi4A01G0019900, Dexi4A01G0021210, Dexi4A01G0021220, Dexi4A01G0022280, Dexi4A01G0022290, Dexi4A01G0022300, Dexi4A01G0022310, Dexi4A01G0022730, Dexi4A01G0024300, Dexi4B01G0000110, Dexi4B01G0000860, Dexi4B01G0001120, Dexi4B01G0001940,
Dexi4B01G0002330, Dexi4B01G0002550, Dexi4B01G0003340, Dexi4B01G0003580, Dexi4B01G0003680, Dexi4B01G0003690, Dexi4B01G0003700, Dexi4B01G0003750, Dexi4B01G0003760, Dexi4B01G0003770, Dexi4B01G0003990, Dexi4B01G0004050, Dexi4B01G0004200, Dexi4B01G0004210, Dexi4B01G0004270, Dexi4B01G0004280, Dexi4B01G0004290, Dexi4B01G0004300, Dexi4B01G0004530, Dexi4B01G0004540, Dexi4B01G0004850, Dexi4B01G0005410, Dexi4B01G0005700, Dexi4B01G0005720, Dexi4B01G0005730,
Dexi4B01G0005750, Dexi4B01G0005910, Dexi4B01G0006210, Dexi4B01G0008090, Dexi4B01G0008100, Dexi4B01G0008130, Dexi4B01G0008890, Dexi4B01G0009570, Dexi4B01G0009580, Dexi4B01G0009700, Dexi4B01G0010020, Dexi4B01G0010230, Dexi4B01G0010240, Dexi4B01G0010250, Dexi4B01G0010280, Dexi4B01G0010580, Dexi4B01G0011410, Dexi4B01G0011420, Dexi4B01G0012090, Dexi4B01G0012380, Dexi4B01G0012390, Dexi4B01G0012400, Dexi4B01G0012680, Dexi4B01G0012710, Dexi4B01G0012960,
Dexi4B01G0013040, Dexi4B01G0013050, Dexi4B01G0013200, Dexi4B01G0013510, Dexi4B01G0013880, Dexi4B01G0014260, Dexi4B01G0014310, Dexi4B01G0016080, Dexi4B01G0016130, Dexi4B01G0016140, Dexi4B01G0016150, Dexi4B01G0016160, Dexi4B01G0016170, Dexi4B01G0016200, Dexi4B01G0016210, Dexi4B01G0016220, Dexi4B01G0016460, Dexi4B01G0017060, Dexi4B01G0017350, Dexi4B01G0017410, Dexi4B01G0017730, Dexi4B01G0019240, Dexi4B01G0019410, Dexi4B01G0021120, Dexi4B01G0021190,
Dexi4B01G0021200, Dexi4B01G0021490, Dexi4B01G0021500, Dexi4B01G0021520, Dexi4B01G0021720, Dexi4B01G0022210, Dexi4B01G0023230, Dexi5A01G0001450, Dexi5A01G0003210, Dexi5A01G0003700, Dexi5A01G0003970, Dexi5A01G0004120, Dexi5A01G0004130, Dexi5A01G0004140, Dexi5A01G0004250, Dexi5A01G0004340, Dexi5A01G0004390, Dexi5A01G0004660, Dexi5A01G0004670, Dexi5A01G0004680, Dexi5A01G0005110, Dexi5A01G0005180, Dexi5A01G0005200, Dexi5A01G0005210, Dexi5A01G0006150,
Dexi5A01G0006280, Dexi5A01G0006870, Dexi5A01G0006880, Dexi5A01G0006990, Dexi5A01G0007000, Dexi5A01G0007650, Dexi5A01G0007660, Dexi5A01G0007700, Dexi5A01G0008240, Dexi5A01G0009110, Dexi5A01G0009250, Dexi5A01G0009680, Dexi5A01G0010110, Dexi5A01G0010150, Dexi5A01G0010290, Dexi5A01G0011180, Dexi5A01G0011560, Dexi5A01G0011710, Dexi5A01G0011720, Dexi5A01G0011740, Dexi5A01G0011760, Dexi5A01G0011820, Dexi5A01G0012200, Dexi5A01G0013750, Dexi5A01G0014390,
Dexi5A01G0014600, Dexi5A01G0015760, Dexi5A01G0016800, Dexi5A01G0016890, Dexi5A01G0017470, Dexi5A01G0019330, Dexi5A01G0019710, Dexi5A01G0020270, Dexi5A01G0020280, Dexi5A01G0021380, Dexi5A01G0021590, Dexi5A01G0021800, Dexi5A01G0021810, Dexi5A01G0022110, Dexi5A01G0022490, Dexi5A01G0022990, Dexi5A01G0023840, Dexi5A01G0024100, Dexi5A01G0024330, Dexi5A01G0024340, Dexi5A01G0024410, Dexi5A01G0024420, Dexi5A01G0026080, Dexi5A01G0026090, Dexi5A01G0026100,
Dexi5A01G0026120, Dexi5A01G0026130, Dexi5A01G0026140, Dexi5A01G0026150, Dexi5A01G0026180, Dexi5A01G0026190, Dexi5A01G0026200, Dexi5A01G0026320, Dexi5A01G0026510, Dexi5A01G0026520, Dexi5A01G0027040, Dexi5A01G0027220, Dexi5A01G0028100, Dexi5A01G0028210, Dexi5A01G0028960, Dexi5A01G0029230, Dexi5A01G0029240, Dexi5A01G0029270, Dexi5A01G0029910, Dexi5A01G0029920, Dexi5A01G0030000, Dexi5A01G0030020, Dexi5A01G0030030, Dexi5A01G0030470, Dexi5A01G0030850,
Dexi5A01G0030980, Dexi5A01G0032830, Dexi5A01G0033650, Dexi5A01G0034180, Dexi5A01G0034440, Dexi5A01G0034450, Dexi5A01G0035130, Dexi5A01G0037430, Dexi5A01G0037460, Dexi5A01G0037600, Dexi5A01G0038070, Dexi5A01G0038600, Dexi5A01G0038610, Dexi5A01G0038620, Dexi5A01G0038630, Dexi5A01G0039220, Dexi5A01G0039690, Dexi5A01G0039700, Dexi5A01G0039710, Dexi5A01G0040090, Dexi5B01G0001000, Dexi5B01G0002850, Dexi5B01G0003220, Dexi5B01G0003740, Dexi5B01G0004050,
Dexi5B01G0004210, Dexi5B01G0004230, Dexi5B01G0004240, Dexi5B01G0004260, Dexi5B01G0004300, Dexi5B01G0004430, Dexi5B01G0004490, Dexi5B01G0004600, Dexi5B01G0004830, Dexi5B01G0005220, Dexi5B01G0006060, Dexi5B01G0006070, Dexi5B01G0006090, Dexi5B01G0006160, Dexi5B01G0006720, Dexi5B01G0006810, Dexi5B01G0007340, Dexi5B01G0007350, Dexi5B01G0007440, Dexi5B01G0007450, Dexi5B01G0007740, Dexi5B01G0008180, Dexi5B01G0008190, Dexi5B01G0008230, Dexi5B01G0008750,
Dexi5B01G0009570, Dexi5B01G0010000, Dexi5B01G0010420, Dexi5B01G0010470, Dexi5B01G0010620, Dexi5B01G0010920, Dexi5B01G0011470, Dexi5B01G0011870, Dexi5B01G0012070, Dexi5B01G0012080, Dexi5B01G0012090, Dexi5B01G0012100, Dexi5B01G0012120, Dexi5B01G0012160, Dexi5B01G0012510, Dexi5B01G0014550, Dexi5B01G0014560, Dexi5B01G0014960, Dexi5B01G0015940, Dexi5B01G0017120, Dexi5B01G0017770, Dexi5B01G0019600, Dexi5B01G0019620, Dexi5B01G0019900, Dexi5B01G0020380,
Dexi5B01G0020390, Dexi5B01G0020690, Dexi5B01G0020700, Dexi5B01G0020710, Dexi5B01G0021190, Dexi5B01G0021460, Dexi5B01G0021660, Dexi5B01G0022260, Dexi5B01G0022730, Dexi5B01G0022990, Dexi5B01G0023260, Dexi5B01G0024560, Dexi5B01G0024630, Dexi5B01G0024640, Dexi5B01G0026190, Dexi5B01G0026370, Dexi5B01G0026380, Dexi5B01G0026390, Dexi5B01G0026400, Dexi5B01G0026410, Dexi5B01G0026420, Dexi5B01G0026430, Dexi5B01G0026440, Dexi5B01G0026450, Dexi5B01G0026460,
Dexi5B01G0026470, Dexi5B01G0026550, Dexi5B01G0026730, Dexi5B01G0026750, Dexi5B01G0027280, Dexi5B01G0027460, Dexi5B01G0028320, Dexi5B01G0028440, Dexi5B01G0029420, Dexi5B01G0029430, Dexi5B01G0029460, Dexi5B01G0029720, Dexi5B01G0029730, Dexi5B01G0030320, Dexi5B01G0030350, Dexi5B01G0030360, Dexi5B01G0030790, Dexi5B01G0030870, Dexi5B01G0031130, Dexi5B01G0031250, Dexi5B01G0033550, Dexi5B01G0033570, Dexi5B01G0033820, Dexi5B01G0034310, Dexi5B01G0034510,
Dexi5B01G0034520, Dexi5B01G0037180, Dexi5B01G0037340, Dexi5B01G0037930, Dexi5B01G0038390, Dexi5B01G0038400, Dexi5B01G0038950, Dexi5B01G0039340, Dexi5B01G0039350, Dexi5B01G0039770, Dexi6A01G0000280, Dexi6A01G0001210, Dexi6A01G0001220, Dexi6A01G0001770, Dexi6A01G0001820, Dexi6A01G0002350, Dexi6A01G0003000, Dexi6A01G0003620, Dexi6A01G0003920, Dexi6A01G0004260, Dexi6A01G0005290, Dexi6A01G0005300, Dexi6A01G0005550, Dexi6A01G0005560, Dexi6A01G0005620,
Dexi6A01G0006340, Dexi6A01G0006360, Dexi6A01G0007050, Dexi6A01G0007140, Dexi6A01G0007330, Dexi6A01G0007830, Dexi6A01G0008040, Dexi6A01G0008110, Dexi6A01G0008160, Dexi6A01G0008310, Dexi6A01G0008400, Dexi6A01G0008430, Dexi6A01G0008440, Dexi6A01G0008690, Dexi6A01G0008790, Dexi6A01G0008810, Dexi6A01G0008820, Dexi6A01G0008890, Dexi6A01G0008900, Dexi6A01G0008950, Dexi6A01G0009120, Dexi6A01G0009130, Dexi6A01G0009150, Dexi6A01G0009230, Dexi6A01G0009530,
Dexi6A01G0010250, Dexi6A01G0010440, Dexi6A01G0010780, Dexi6A01G0010840, Dexi6A01G0011050, Dexi6A01G0011410, Dexi6A01G0011940, Dexi6A01G0011980, Dexi6A01G0012130, Dexi6A01G0013290, Dexi6A01G0013640, Dexi6A01G0013810, Dexi6A01G0014060, Dexi6A01G0014110, Dexi6A01G0014340, Dexi6A01G0014530, Dexi6A01G0014810, Dexi6A01G0014820, Dexi6A01G0014830, Dexi6A01G0014890, Dexi6A01G0014910, Dexi6A01G0015310, Dexi6A01G0015340, Dexi6A01G0015430, Dexi6A01G0015460,
Dexi6A01G0016040, Dexi6A01G0016940, Dexi6A01G0016990, Dexi6A01G0017470, Dexi6A01G0017510, Dexi6A01G0017670, Dexi6A01G0018070, Dexi6A01G0018240, Dexi6A01G0018250, Dexi6A01G0018380, Dexi6A01G0018440, Dexi6B01G0001020, Dexi6B01G0001030, Dexi6B01G0001580, Dexi6B01G0001750, Dexi6B01G0002240, Dexi6B01G0002540, Dexi6B01G0003440, Dexi6B01G0003970, Dexi6B01G0004920, Dexi6B01G0004940, Dexi6B01G0005160, Dexi6B01G0005170, Dexi6B01G0005240, Dexi6B01G0005790,
Dexi6B01G0006540, Dexi6B01G0006890, Dexi6B01G0007410, Dexi6B01G0007420, Dexi6B01G0007460, Dexi6B01G0007470, Dexi6B01G0007510, Dexi6B01G0007520, Dexi6B01G0007530, Dexi6B01G0007600, Dexi6B01G0007610, Dexi6B01G0007680, Dexi6B01G0007690, Dexi6B01G0007860, Dexi6B01G0007870, Dexi6B01G0007880, Dexi6B01G0008340, Dexi6B01G0008960, Dexi6B01G0009140, Dexi6B01G0010070, Dexi6B01G0010180, Dexi6B01G0010190, Dexi6B01G0010940, Dexi6B01G0011690, Dexi6B01G0011700,
Dexi6B01G0011890, Dexi6B01G0012060, Dexi6B01G0012250, Dexi6B01G0012280, Dexi6B01G0012360, Dexi6B01G0012430, Dexi6B01G0012820, Dexi6B01G0013130, Dexi6B01G0013140, Dexi6B01G0013150, Dexi6B01G0013160, Dexi6B01G0013210, Dexi6B01G0013220, Dexi6B01G0013600, Dexi6B01G0013680, Dexi6B01G0013700, Dexi6B01G0013950, Dexi6B01G0015210, Dexi6B01G0015220, Dexi6B01G0016210, Dexi6B01G0016700, Dexi6B01G0016880, Dexi6B01G0016900, Dexi6B01G0016910, Dexi6B01G0016920,
Dexi6B01G0017080, Dexi6B01G0017330, Dexi6B01G0017530, Dexi7A01G0000020, Dexi7A01G0000030, Dexi7A01G0000040, Dexi7A01G0000060, Dexi7A01G0000090, Dexi7A01G0000210, Dexi7A01G0000550, Dexi7A01G0000770, Dexi7A01G0000980, Dexi7A01G0000990, Dexi7A01G0001000, Dexi7A01G0001010, Dexi7A01G0001120, Dexi7A01G0001180, Dexi7A01G0001320, Dexi7A01G0001330, Dexi7A01G0001360, Dexi7A01G0001370, Dexi7A01G0001520, Dexi7A01G0001530, Dexi7A01G0002070, Dexi7A01G0002100,
Dexi7A01G0002520, Dexi7A01G0002780, Dexi7A01G0002790, Dexi7A01G0003060, Dexi7A01G0004450, Dexi7A01G0004510, Dexi7A01G0004520, Dexi7A01G0004540, Dexi7A01G0004550, Dexi7A01G0004840, Dexi7A01G0004880, Dexi7A01G0005020, Dexi7A01G0006280, Dexi7A01G0006530, Dexi7A01G0008240, Dexi7A01G0008270, Dexi7A01G0011560, Dexi7A01G0011890, Dexi7A01G0013020, Dexi7A01G0013060, Dexi7A01G0013070, Dexi7A01G0013100, Dexi7A01G0013150, Dexi7A01G0013200, Dexi7A01G0013210,
Dexi7A01G0013640, Dexi7A01G0013900, Dexi7A01G0014900, Dexi7A01G0015130, Dexi7A01G0018040, Dexi7A01G0018050, Dexi7A01G0018060, Dexi7A01G0018370, Dexi7A01G0019070, Dexi7A01G0019550, Dexi7A01G0019570, Dexi7A01G0019830, Dexi7A01G0019940, Dexi7A01G0019950, Dexi7A01G0020010, Dexi7A01G0020040, Dexi7A01G0020070, Dexi7A01G0021450, Dexi7A01G0021630, Dexi7A01G0021760, Dexi7A01G0023220, Dexi7A01G0023860, Dexi7A01G0024000, Dexi7B01G0000430, Dexi7B01G0000640
